Organism: Solanum tuberosum
Source: MapMan bin assignment (Mercator4 v7, UniTato)

Genes assigned to this bin (1):
- Soltu.DM.10G030410

MapMan bin: Protein homeostasis > ubiquitin-proteasome system > ubiquitin-fold protein conjugation > CULLIN-based E3 ubiquitin ligase activities > CUL3-based E3 ubiquitin ligase complexes > BTB/POZ substrate adaptor component activities > substrate adaptor
Identifier: 19.2.2.12.4.2.24
Parent bin: Protein homeostasis > ubiquitin-proteasome system > ubiquitin-fold protein conjugation > CULLIN-based E3 ubiquitin ligase activities > CUL3-based E3 ubiquitin ligase complexes > BTB/POZ substrate adaptor component activities
